Purine synthesis in Lachnospiraceae nov ERR1022380
Subsystem of AGORA2 Lachnospiraceae nov ERR1022380, a genome-scale metabolic model of Lachnospiraceae nov ERR1022380, version 2.01. It holds 11 reactions and 10 genes.
Reactions are grouped by the subsystem they have in other AGORA2 strains.

1. adenylsuccinate lyase, EC 4.3.2.2
   N6-(1,2-Dicarboxyethyl)-AMP ⇌ AMP + Fumarate  (cytoplasm)
   Genes: ERR1022380.contigs.RAST.CDS.209

2. adenylosuccinate lyase, EC 4.3.2.2
   (S)-2-[5-Amino-1-(5-phospho-D-ribosyl)imidazole-4-carboxamido]succinate ⇌ 5-Amino-1-(5-Phospho-D-ribosyl)imidazole-4-carboxamide + Fumarate  (cytoplasm)
   Genes: ERR1022380.contigs.RAST.CDS.209

3. Phosphoribosylaminoimidazolecarboxamide Formyltransferase, EC 2.1.2.3
   10-Formyltetrahydrofolate + 5-Amino-1-(5-Phospho-D-ribosyl)imidazole-4-carboxamide ⇌ 5-Formamido-1-(5-phospho-D-ribosyl)imidazole-4-carboxamide + 5,6,7,8-Tetrahydrofolate  (cytoplasm)
   Genes: ERR1022380.contigs.RAST.CDS.1848 and ERR1022380.contigs.RAST.CDS.1848

4. IMP Cyclohydrolase, EC 2.1.2.3, 3.5.4.10
   H2O + IMP ⇌ 5-Formamido-1-(5-phospho-D-ribosyl)imidazole-4-carboxamide  (cytoplasm)
   Genes: ERR1022380.contigs.RAST.CDS.1848 and ERR1022380.contigs.RAST.CDS.1848

5. Glutamine Phosphoribosyldiphosphate Amidotransferase, EC 2.4.2.14
   L-glutamine + H2O + 5-Phospho-alpha-D-ribose 1-diphosphate → L-glutamate + Diphosphate + 5-Phospho-beta-D-ribosylamine  (cytoplasm)
   Genes: ERR1022380.contigs.RAST.CDS.1889 or ERR1022380.contigs.RAST.CDS.441

6. phosphoribosylglycinamide synthetase, EC 6.3.4.13
   ATP + Glycine + 5-Phospho-beta-D-ribosylamine → ADP + N1-(5-Phospho-D-ribosyl)glycinamide + H+ + phosphate  (cytoplasm)
   Genes: ERR1022380.contigs.RAST.CDS.4407

7. phosphoribosylglycinamide formyltransferase, irreversible, EC 2.1.2.2
   10-Formyltetrahydrofolate + N1-(5-Phospho-D-ribosyl)glycinamide → N2-Formyl-N1-(5-phospho-D-ribosyl)glycinamide + H+ + 5,6,7,8-Tetrahydrofolate  (cytoplasm)
   Genes: ERR1022380.contigs.RAST.CDS.4406

8. Phosphoribosylformylglycinamidine Synthase, EC 6.3.5.3
   ATP + N2-Formyl-N1-(5-phospho-D-ribosyl)glycinamide + L-glutamine + H2O → ADP + 2-(Formamido)-N1-(5-phospho-D-ribosyl)acetamidine + L-glutamate + H+ + phosphate  (cytoplasm)
   Genes: ERR1022380.contigs.RAST.CDS.2647 and unknown gene and ERR1022380.contigs.RAST.CDS.2647

9. phosphoribosylaminoimidazole synthase, EC 6.3.3.1
   ATP + 2-(Formamido)-N1-(5-phospho-D-ribosyl)acetamidine → ADP + 5-amino-1-(5-phospho-D-ribosyl)imidazole + 2 H+ + phosphate  (cytoplasm)
   Genes: ERR1022380.contigs.RAST.CDS.4405

10. Phosphoribosylaminoimidazole carboxylase, EC 4.1.1.21
   5-amino-1-(5-phospho-D-ribosyl)imidazole + ATP + Bicarbonate → 5-amino-1-(5-phospho-D-ribosyl)imidazole-4-carboxylate + ADP + H+ + phosphate  (cytoplasm)
   Genes: ERR1022380.contigs.RAST.CDS.4404 and unknown gene

11. phosphoribosylaminoimidazolesuccinocarboxamide synthase, EC 6.3.2.6
   5-amino-1-(5-phospho-D-ribosyl)imidazole-4-carboxylate + L-aspartate + ATP → (S)-2-[5-Amino-1-(5-phospho-D-ribosyl)imidazole-4-carboxamido]succinate + ADP + H+ + phosphate  (cytoplasm)
   Genes: ERR1022380.contigs.RAST.CDS.207